One subsystem of 67827.25 (emmamglass/ProbioticsAndWomensHealth), a genome-scale metabolic model of Citrobacter werkmanii: 10 reactions and 22 genes.
The model file names no subsystems; reactions are grouped by the subsystem or pathway that their identifiers have in BiGG, VMH, KEGG or MetaCyc, so a group may be only a fragment of its pathway.
Gene identifiers with a prefix, such as cfd:CFNIH1_05570, appear to be sequence matches in KEGG and can belong to other species.

1. primary_alcohol:NAD+ oxidoreductase, EC 1.1.1.1, 1.1.1.71
   1-Alcohol + NAD ⇌ RCHO + NADH + H+  (cytosol)
   Genes: cfd:CFNIH1_05570 or trb:HB776_05105 or cfd:CFNIH1_18300 or cfd:CFNIH1_07070 or snz:DC008_01095 or scl:sce0475 or hya:HY04AAS1_1631 or reh:H16_B1699 or cfd:CFNIH1_19375 or rle:pRL100135

2. cis,cis-3,6-Dodecadienoyl-CoA delta3-cis-delta2-trans-isomerase, EC 5.3.3.8
   cis,cis-3,6-Dodecadienoyl-CoA ⇌ trans,cis-Lauro-2,6-dienoyl-CoA  (cytosol)
   Genes: cfd:CFNIH1_03635

3. Butanoyl-CoA:oxygen 2-oxidoreductase, EC 1.3.3.6, 1.3.8.1, 1.3.99.-
   FAD + Butyryl-CoA ⇌ FADH2 + Crotonyl-CoA  (cytosol)
   Genes: chy:CHY_1350 or cfd:CFNIH1_10830 or boz:DBV39_08730 or vim:GWK91_03020 or mmi:MMAR_4741 or src:M271_48980 or fnu:FN1424

4. Probable Enoyl-Coa Hydratase/Isomerase, EC 4.2.1.-, 4.2.1.17, 4.2.1.55
   Crotonyl-CoA + H2O ⇌ (S)-3-Hydroxybutyryl-CoA  (cytosol)
   Genes: cfd:CFNIH1_03635 or cie:AN232_12145 or dex:HWD60_13890

5. (S)-3-Hydroxybutanoyl-CoA 3-epimerase, EC 5.1.2.3
   (S)-3-Hydroxybutyryl-CoA ⇌ (R)-3-Hydroxybutanoyl-CoA  (cytosol)
   Genes: cfd:CFNIH1_03635 or cie:AN232_12145

6. Long-Chain-3-Hydroxyacyl-Coa Dehydrogenase, EC 1.1.1.211, 1.1.1.35
   NAD + (S)-3-Hydroxybutyryl-CoA ⇌ Acetoacetyl-CoA + NADH + H+  (cytosol)
   Genes: cfd:CFNIH1_03635 or cie:AN232_12145

7. Acetyl-Coa C-Acyltransferase, Putative / 3-Ketoacyl-Coa Thiolase, Putative, EC 2.3.1.9
   2 Acetyl-CoA ⇌ CoA + Acetoacetyl-CoA  (cytosol)
   Genes: cie:AN232_17935 or cfd:CFNIH1_01200

8. Lauroyl-CoA:(acceptor) 2,3-oxidoreductase, EC 1.3.3.6, 1.3.99.-, 1.3.99.13
   FADH2 + (2E)-Dodecenoyl-CoA → FAD + Lauroyl-CoA  (cytosol)
   Genes: cfd:CFNIH1_10830 or boz:DBV39_08730 or vim:GWK91_03020 or mmi:MMAR_4741 or src:M271_48980

9. Octanoyl-CoA:oxygen 2-oxidoreductase, EC 1.3.3.6, 1.3.99.-, 1.3.99.13
   FADH2 + (2E)-Octenoyl-CoA → FAD + Octanoyl-CoA  (cytosol)
   Genes: cfd:CFNIH1_10830 or boz:DBV39_08730 or vim:GWK91_03020 or mmi:MMAR_4741 or src:M271_48980

10. Decanoyl-CoA:(acceptor) 2,3-oxidoreductase, EC 1.3.3.6, 1.3.99.-, 1.3.99.13
   FADH2 + (2E)-Decenoyl-CoA → FAD + Decanoyl-CoA  (cytosol)
   Genes: cfd:CFNIH1_10830 or boz:DBV39_08730 or vim:GWK91_03020 or mmi:MMAR_4741 or src:M271_48980

Subsystem: Fatty Acid Degradation